Pathway: Nitrotoluene degradation - Chitinophaga pinensis
KEGG pathway cpi00633
Organism: Chitinophaga pinensis (Prokaryotes > Bacteria > Bacteroidota > Chitinophaga)
Projected from a reference pathway through KEGG orthologs, so not all of it need apply to this organism.
Class: Metabolism > Xenobiotics biodegradation and metabolism

Reactions:
  Trinitrotoluene => 4-Hydroxylamino-2,6-dinitrotoluene. Trinitrotoluene + 2 NADPH + 2 H+ <=> 4-Hydroxylamino-2,6-dinitrotoluene + 2 NADP+ + H2O (R08014, EC 1.-.-.-). Catalysed by N-ethylmaleimide reductase: Cpin_1519, Cpin_4262, Cpin_4347, Cpin_5219, Cpin_5501.
  Trinitrotoluene => 4-Hydroxylamino-2,6-dinitrotoluene. Trinitrotoluene + 2 NADH + 2 H+ <=> 4-Hydroxylamino-2,6-dinitrotoluene + 2 NAD+ + H2O (R08017, EC 1.-.-.-). Catalysed by N-ethylmaleimide reductase: Cpin_1519, Cpin_4262, Cpin_4347, Cpin_5219, Cpin_5501.
  Trinitrotoluene => 2-Hydroxylamino-4,6-dinitrotoluene. Trinitrotoluene + 2 NADH + 2 H+ <=> 2-Hydroxylamino-4,6-dinitrotoluene + 2 NAD+ + H2O (R08042, EC 1.-.-.-). Catalysed by N-ethylmaleimide reductase: Cpin_1519, Cpin_4262, Cpin_4347, Cpin_5219, Cpin_5501.
